Organism: Neolewinella aurantiaca. Proteins placed by automatic annotation (unreviewed entries).

Member: glycine hydroxymethyltransferase (EC 2.1.2.1). Genes: glyA (FUA23_05585, A0A5C7FZ67)
  (6R)-5,10-methylene-5,6,7,8-tetrahydrofolate + glycine + H2O = (6S)-5,6,7,8-tetrahydrofolate + L-serine [RHEA:15481]
Member: methylenetetrahydrofolate reductase (NADH) (EC 1.5.1.54); methylenetetrahydrofolate reductase [NAD(P)H] (EC 1.5.1.20). Genes: metF (FUA23_20830, A0A5C7F556)
  (6S)-5-methyl-5,6,7,8-tetrahydrofolate + NAD(+) = (6R)-5,10-methylene-5,6,7,8-tetrahydrofolate + NADH + H(+) [RHEA:19821]
Member: methenyltetrahydrofolate cyclohydrolase (EC 3.5.4.9); methylenetetrahydrofolate dehydrogenase (NADP(+)) (EC 1.5.1.5). Genes: folD (FUA23_06165, A0A5C7FXU5)
  (6R)-5,10-methenyltetrahydrofolate + H2O = (6R)-10-formyltetrahydrofolate + H(+) [RHEA:23700]
  (6R)-5,10-methylene-5,6,7,8-tetrahydrofolate + NADP(+) = (6R)-5,10-methenyltetrahydrofolate + NADPH [RHEA:22812]

Pathway: tetrahydrofolate interconversion (one-carbon metabolism) in Neolewinella aurantiaca.
